A KEGG organism pathway
Organism: Alkalihalophilus pseudofirmus (Prokaryotes > Bacteria > Bacilli > Alkalihalophilus)
Genes are placed on KEGG's reference pathway by orthology. The organism may not use every step.

Genes
* ligA (BpOF4_09860): NAD-dependent DNA ligase LigA [K01972; EC 6.5.1.2]
* dnaE (BpOF4_03410): DNA polymerase III alpha subunit [K02337; EC 2.7.7.7]
* dnaN (BpOF4_07960): DNA polymerase III subunit beta [K02338; EC 2.7.7.7]
* dnaN (BpOF4_21269): DNA polymerase III subunit beta [K02338; EC 2.7.7.7]
* holA (BpOF4_13300): DNA polymerase III subunit delta [K02340; EC 2.7.7.7]
* holA (BpOF4_21264): DNA polymerase III subunit delta [K02340; EC 2.7.7.7]
* holB (BpOF4_08110): DNA polymerase III subunit delta' [K02341; EC 2.7.7.7]
* holB (BpOF4_20674): DNA polymerase III subunit delta' [K02341; EC 2.7.7.7]
* BpOF4_06780: hypothetical protein [K02342; EC 2.7.7.7]
* BpOF4_07280: hypothetical protein [K02342; EC 2.7.7.7]
* dnaH (BpOF4_08055): DNA polymerase III gamma and tau subunits [K02343; EC 2.7.7.7]
* dnaZX (BpOF4_20679): DNA polymerase III subunits gamma and tau [K02343; EC 2.7.7.7]
* ssbA (BpOF4_07865): single-strand DNA-binding protein [K03111]
* ssb (BpOF4_20124): single-strand DNA-binding protein [K03111]
* ssb (BpOF4_20839): single-strand DNA-binding protein [K03111]
* ssb (BpOF4_21749): single-strand DNA-binding protein [K03111]
* mutS (BpOF4_19515): DNA mismatch repair protein MutS [K03555]
* mutL (BpOF4_19510): DNA mismatch repair protein MutL [K03572]
* xseA (BpOF4_01520): exodeoxyribonuclease VII large subunit [K03601; EC 3.1.11.6]
* xseB (BpOF4_01515): exodeoxyribonuclease VII (small subunit) [K03602; EC 3.1.11.6]
* uvrD (BpOF4_01770): ATP-dependent DNA helicase [K03657; EC 5.6.2.4]
* pcrA (BpOF4_09855): ATP-dependent DNA helicase [K03657; EC 5.6.2.4]
* BpOF4_16935: hypothetical protein [K03657; EC 5.6.2.4]
* polC (BpOF4_19755): DNA polymerase III PolC [K03763; EC 2.7.7.7]
* mutSB (BpOF4_03185): DNA mismatch repair protein MutS2 [K07456]

This pathway is Mismatch repair - Alkalihalophilus pseudofirmus.
KEGG pathway bpf03430
Class: Genetic Information Processing > Replication and repair

DNA mismatch repair (MMR) is a highly conserved biological pathway that plays a key role in maintaining genomic stability. MMR corrects DNA mismatches generated during DNA replication, thereby preventing mutations from becoming permanent in dividing cells. MMR also suppresses homologous recombination and was recently shown to play a role in DNA damage signaling. Defects in MMR are associated with genome-wide instability, predisposition to certain types of cancer including HNPCC, resistance to certain chemotherapeutic agents, and abnormalities in meiosis and sterility in mammalian systems. The Escherichia coli MMR pathway has been extensively studied and is well characterized. In E. coli, the mismatch-activated MutS-MutL-ATP complex licenses MutH to incise the nearest unmethylated GATC sequence. UvrD and an exonuclease generate a gap. This gap is filled by pol III and DNA ligase. The GATC sites are then methylated by Dam. Several human MMR proteins have been identified based on their homology to E. coli MMR proteins. These include human homologs of MutS and MutL. Although E. coli MutS and MutL proteins are homodimers, human MutS and MutL homologs are heterodimers. The role of hemimethylated dGATC sites as a signal for strand discrimination is not conserved from E. coli to human. Human MMR is presumed to be nick-directed in vivo, and is thought to discriminate daughter and template strands using a strand-specific nick.
